Pathway: Naphthalene degradation - Aquipseudomonas campi
KEGG pathway pcam00626
Organism: Aquipseudomonas campi (Prokaryotes > Bacteria > other Gammaproteobacteria > Aquipseudomonas)
The steps and any description are KEGG's general ones. This genome's genes are matched to them by orthology.
Class: Metabolism > Xenobiotics biodegradation and metabolism

Reactions
* 1-Hydroxymethylnaphthalene => 1-Naphthaldehyde. 1-Hydroxymethylnaphthalene + NAD+ <=> 1-Naphthaldehyde + NADH + H+ (R06917, EC 1.1.1.1). Catalysed by S-(hydroxymethyl)glutathione dehydrogenase / alcohol dehydrogenase: HNE05_12855.
* (2-Naphthyl)methanol => 2-Naphthaldehyde. (2-Naphthyl)methanol + NAD+ <=> 2-Naphthaldehyde + NADH + H+ (R06927, EC 1.1.1.1). Catalysed by S-(hydroxymethyl)glutathione dehydrogenase / alcohol dehydrogenase: HNE05_12855.
